# PGSC0003DMG400019293 targets

Organism: Solanum tuberosum
Source: PlantRegMap
Method: promoter scan with the factor's binding motif, no further support

Genes with the motif in their promoter (464):
NBP35 PGSC0003DMG400019402 PGSC0003DMG400009113 PGSC0003DMG400016715 PGSC0003DMG400009393 PGSC0003DMG402027561 PGSC0003DMG400010273 PGSC0003DMG400025997 PGSC0003DMG400018945 PGSC0003DMG400022646 PGSC0003DMG400017483 PGSC0003DMG400045592 PGSC0003DMG400022633 PGSC0003DMG400024615 PGSC0003DMG400039284 PGSC0003DMG402000515 PGSC0003DMG400000368 PGSC0003DMG400039678 PGSC0003DMG400037524 PGSC0003DMG400014531 PGSC0003DMG400027224 PGSC0003DMG400039774 PGSC0003DMG400013110 PGSC0003DMG400038326 PGSC0003DMG400037130
PGSC0003DMG400001617 PGSC0003DMG400032112 PGSC0003DMG402024957 PGSC0003DMG400037398 PGSC0003DMG400013259 PGSC0003DMG400036179 PGSC0003DMG400024914 PGSC0003DMG400004390 PGSC0003DMG400034917 PGSC0003DMG401009929 PGSC0003DMG400028835 PGSC0003DMG400034632 PGSC0003DMG400030417 PGSC0003DMG400013021 PGSC0003DMG400035937 PGSC0003DMG400001845 PGSC0003DMG400025535 PGSC0003DMG400002163 PGSC0003DMG400035290 PGSC0003DMG400028482 PGSC0003DMG400027351 PGSC0003DMG400012959 PGSC0003DMG400008267 PGSC0003DMG400024908 PGSC0003DMG400031153
PGSC0003DMG400018344 PGSC0003DMG400016669 PGSC0003DMG400004706 PGSC0003DMG401028242 PGSC0003DMG400017049 PGSC0003DMG400020598 PGSC0003DMG400005877 PGSC0003DMG400010429 PGSC0003DMG400019956 PGSC0003DMG400046334 PGSC0003DMG402024894 PGSC0003DMG400010526 PGSC0003DMG400047143 PGSC0003DMG400028746 PGSC0003DMG400010543 PGSC0003DMG401004300 PGSC0003DMG400026030 PGSC0003DMG400004675 PGSC0003DMG400040069 PGSC0003DMG400031528 PGSC0003DMG400039229 PGSC0003DMG400004309 PGSC0003DMG400027119 PGSC0003DMG400006208 PGSC0003DMG400014932
PGSC0003DMG401024957 PGSC0003DMG400046523 PGSC0003DMG400023542 PGSC0003DMG400043412 PGSC0003DMG400002766 PGSC0003DMG402022285 PGSC0003DMG400000338 PGSC0003DMG400028384 PGSC0003DMG400011981 PGSC0003DMG400044662 PGSC0003DMG400042000 PGSC0003DMG400040945 PGSC0003DMG400006704 PGSC0003DMG400046297 PGSC0003DMG400024739 PGSC0003DMG400044534 PGSC0003DMG400030088 PGSC0003DMG400022558 PGSC0003DMG400008481 PGSC0003DMG400018929 PGSC0003DMG400015162 PGSC0003DMG400029421 PGSC0003DMG400005025 PGSC0003DMG400039965 PGSC0003DMG400045246
PGSC0003DMG400011684 PGSC0003DMG400011016 PGSC0003DMG400004879 PGSC0003DMG400001217 PGSC0003DMG400008589 PGSC0003DMG400036491 PGSC0003DMG400016482 PGSC0003DMG400030747 PGSC0003DMG400007350 PGSC0003DMG400008619 PGSC0003DMG400040244 PGSC0003DMG400002317 PGSC0003DMG400035067 PGSC0003DMG400000710 PGSC0003DMG400014438 PGSC0003DMG400014556 PGSC0003DMG400019328 PGSC0003DMG400007965 PGSC0003DMG400002239 PGSC0003DMG400022286 PGSC0003DMG400030121 PGSC0003DMG400034385 PGSC0003DMG400037589 PGSC0003DMG400014977 PGSC0003DMG400000165
PGSC0003DMG400024979 PGSC0003DMG400006728 PGSC0003DMG400005001 PGSC0003DMG400021931 PGSC0003DMG400019014 PGSC0003DMG400035129 PGSC0003DMG402020232 PGSC0003DMG400016253 PGSC0003DMG400018994 PGSC0003DMG400044115 PGSC0003DMG400040902 PGSC0003DMG400038891 PGSC0003DMG403025662 PGSC0003DMG400039263 PGSC0003DMG400043568 PGSC0003DMG400007004 PGSC0003DMG400006454 PGSC0003DMG400002904 PGSC0003DMG400034905 PGSC0003DMG400007136 PGSC0003DMG400035085 PGSC0003DMG400043301 PGSC0003DMG400007295 PGSC0003DMG402009392 PGSC0003DMG400046859
PGSC0003DMG400015558 PGSC0003DMG400041261 PGSC0003DMG400027048 PGSC0003DMG400025857 PGSC0003DMG400015860 PGSC0003DMG401005959 PGSC0003DMG400030134 PGSC0003DMG400038275 PGSC0003DMG400028762 PGSC0003DMG400032197 PGSC0003DMG400013069 PGSC0003DMG400009521 PGSC0003DMG400042404 PGSC0003DMG400025980 PGSC0003DMG400001843 PGSC0003DMG400042451 PGSC0003DMG400005122 PGSC0003DMG400016769 PGSC0003DMG400031830 PGSC0003DMG402024590 PGSC0003DMG400022769 PGSC0003DMG400037498 PGSC0003DMG400003453 PGSC0003DMG402028574 PGSC0003DMG400023427
PGSC0003DMG400037303 PGSC0003DMG400009335 PGSC0003DMG400015481 PGSC0003DMG400006639 PGSC0003DMG400029542 PGSC0003DMG400028992 PGSC0003DMG400009799 PGSC0003DMG400004401 PGSC0003DMG400004827 PGSC0003DMG400029073 PGSC0003DMG402013505 PGSC0003DMG400020786 PGSC0003DMG400043183 PGSC0003DMG400019730 PGSC0003DMG400008584 PGSC0003DMG400035306 PGSC0003DMG400041963 PGSC0003DMG400023606 PGSC0003DMG400038736 PGSC0003DMG400031068 PGSC0003DMG400011012 PGSC0003DMG400042481 PGSC0003DMG400011711 PGSC0003DMG400019299 PGSC0003DMG400016607
PGSC0003DMG400009744 PGSC0003DMG400009674 PGSC0003DMG400043305 PGSC0003DMG400043251 PGSC0003DMG400042907 PGSC0003DMG400015804 PGSC0003DMG402023885 PGSC0003DMG400017213 PGSC0003DMG400025265 PGSC0003DMG400039243 PGSC0003DMG402024737 PGSC0003DMG400039223 PGSC0003DMG400006945 PGSC0003DMG400044151 PGSC0003DMG400029654 PGSC0003DMG400029472 PGSC0003DMG400035104 PGSC0003DMG400026096 PGSC0003DMG400040608 PGSC0003DMG400017300 PGSC0003DMG401029354 PGSC0003DMG400045644 PGSC0003DMG400045901 PGSC0003DMG401030595 PGSC0003DMG400021156
PGSC0003DMG403022702 PGSC0003DMG400020259 PGSC0003DMG400011483 PGSC0003DMG400025877 PGSC0003DMG400011972 PGSC0003DMG400001014 PGSC0003DMG400024545 PGSC0003DMG400001406 PGSC0003DMG400023057 PGSC0003DMG400004969 PGSC0003DMG400019552 PGSC0003DMG400012418 PGSC0003DMG400013466 PGSC0003DMG400029571 PGSC0003DMG400045980 PGSC0003DMG400007228 PGSC0003DMG400013367 PGSC0003DMG400035718 PGSC0003DMG400010913 PGSC0003DMG400030123 PGSC0003DMG400013392 PGSC0003DMG400009154 PGSC0003DMG400014777 PGSC0003DMG400030979 PGSC0003DMG402030114
PGSC0003DMG401008392 PGSC0003DMG400032118 PGSC0003DMG400008754 PGSC0003DMG400037415 PGSC0003DMG400039254 PGSC0003DMG401025863 PGSC0003DMG400013872 PGSC0003DMG400001216 PGSC0003DMG400012422 PGSC0003DMG400016919 PGSC0003DMG400009802 PGSC0003DMG402012694 PGSC0003DMG400002403 PGSC0003DMG400021798 PGSC0003DMG400005212 PGSC0003DMG400007281 PGSC0003DMG400039320 PGSC0003DMG400046219 PGSC0003DMG400012162 PGSC0003DMG400000227 PGSC0003DMG402006332 PGSC0003DMG400030122 PGSC0003DMG403018810 PGSC0003DMG400006266 PGSC0003DMG400044625
PGSC0003DMG400008404 PGSC0003DMG400007002 PGSC0003DMG401008816 PGSC0003DMG400008801 PGSC0003DMG400021530 PGSC0003DMG400023586 PGSC0003DMG400043762 PGSC0003DMG400025193 PGSC0003DMG400031243 PGSC0003DMG400019486 PGSC0003DMG400030321 PGSC0003DMG400006293 PGSC0003DMG400006141 PGSC0003DMG400029115 PGSC0003DMG400013685 PGSC0003DMG400009093 PGSC0003DMG400034423 PGSC0003DMG400002171 PGSC0003DMG400028893 PGSC0003DMG400039414 PGSC0003DMG401018380 PGSC0003DMG400032164 PGSC0003DMG400007341 PGSC0003DMG401024590 PGSC0003DMG402008349
PGSC0003DMG400009350 PGSC0003DMG400001146 PGSC0003DMG400045821 PGSC0003DMG400001981 PGSC0003DMG400007039 PGSC0003DMG400011695 PGSC0003DMG400027479 PGSC0003DMG400003699 PGSC0003DMG400002652 PGSC0003DMG400045918 PGSC0003DMG401012419 PGSC0003DMG400030257 PGSC0003DMG400003689 PGSC0003DMG400016268 PGSC0003DMG402020250 PGSC0003DMG400026341 PGSC0003DMG400011600 PGSC0003DMG400039475 PGSC0003DMG400007081 PGSC0003DMG400004807 PGSC0003DMG400014860 PGSC0003DMG400008051 PGSC0003DMG400029939 PGSC0003DMG400015283 PGSC0003DMG400043941
PGSC0003DMG400028458 PGSC0003DMG400018317 PGSC0003DMG400004073 PGSC0003DMG400022477 PGSC0003DMG400016029 PGSC0003DMG400042968 PGSC0003DMG400020530 PGSC0003DMG400011683 PGSC0003DMG400038259 PGSC0003DMG400044170 PGSC0003DMG400020119 PGSC0003DMG400009953 PGSC0003DMG400041501 PGSC0003DMG400025380 PGSC0003DMG400025862 PGSC0003DMG400003380 PGSC0003DMG402012419 PGSC0003DMG400012133 PGSC0003DMG400006265 PGSC0003DMG400039634 PGSC0003DMG402000668 PGSC0003DMG403028908 PGSC0003DMG400001372 PGSC0003DMG400023803 PGSC0003DMG401015205
PGSC0003DMG400011719 PGSC0003DMG400028177 PGSC0003DMG403016981 PGSC0003DMG402024899 PGSC0003DMG400046740 PGSC0003DMG400033651 PGSC0003DMG400021913 PGSC0003DMG400024788 PGSC0003DMG400013912 PGSC0003DMG400003190 PGSC0003DMG400040755 PGSC0003DMG400033586 PGSC0003DMG402011174 PGSC0003DMG401015471 PGSC0003DMG400025245 PGSC0003DMG400035140 PGSC0003DMG400038772 PGSC0003DMG400020833 PGSC0003DMG400046553 PGSC0003DMG400037466 PGSC0003DMG400043821 PGSC0003DMG400000387 PGSC0003DMG400027275 PGSC0003DMG400009046 PGSC0003DMG400023777
PGSC0003DMG400033911 PGSC0003DMG400045242 PGSC0003DMG400019174 PGSC0003DMG400042344 PGSC0003DMG400039127 PGSC0003DMG400010372 PGSC0003DMG400029568 PGSC0003DMG400023656 PGSC0003DMG400022462 PGSC0003DMG400018455 PGSC0003DMG400018619 PGSC0003DMG400004800 PGSC0003DMG400038907 PGSC0003DMG400027567 PGSC0003DMG400037333 PGSC0003DMG400044281 PGSC0003DMG400011114 PGSC0003DMG400022881 PGSC0003DMG400009274 PGSC0003DMG400025034 PGSC0003DMG400010396 PGSC0003DMG400020528 PGSC0003DMG401026315 PGSC0003DMG400015327 PGSC0003DMG402030499
PGSC0003DMG400005898 PGSC0003DMG400039595 PGSC0003DMG400041412 PGSC0003DMG400007128 PGSC0003DMG400022569 PGSC0003DMG400024563 PGSC0003DMG400040369 PGSC0003DMG400024686 PGSC0003DMG400003356 PGSC0003DMG400003687 PGSC0003DMG400034658 PGSC0003DMG400045777 PGSC0003DMG400026287 PGSC0003DMG400017468 PGSC0003DMG400008522 PGSC0003DMG400019376 PGSC0003DMG400039814 PGSC0003DMG400025407 PGSC0003DMG400003866 PGSC0003DMG400037105 PGSC0003DMG400030311 PGSC0003DMG400021758 PGSC0003DMG400031427 PGSC0003DMG400036165 PGSC0003DMG400015761
PGSC0003DMG400011548 PGSC0003DMG400023164 PGSC0003DMG400025267 PGSC0003DMG400029838 PGSC0003DMG400043110 PGSC0003DMG400037643 PGSC0003DMG400027554 PGSC0003DMG400022423 PGSC0003DMG400006217 PGSC0003DMG400000196 PGSC0003DMG400039360 PGSC0003DMG400041236 PGSC0003DMG400016129 PGSC0003DMG400044698 PGSC0003DMG400028407 PGSC0003DMG400003551 PGSC0003DMG400023151 PGSC0003DMG400013823 PK PGSC0003DMG400000667 PGSC0003DMG400044936 PGSC0003DMG400041223 PGSC0003DMG400034765 PGSC0003DMG402001978 PGSC0003DMG400017389
PGSC0003DMG400044838 PGSC0003DMG400010820 PGSC0003DMG400046353 PGSC0003DMG400038986 PGSC0003DMG400024623 PGSC0003DMG400000951 PGSC0003DMG400014486 PGSC0003DMG400043340 PGSC0003DMG400027743 PGSC0003DMG400002384 PGSC0003DMG400020456 PGSC0003DMG400039569 PGSC0003DMG402028489 PGSC0003DMG400038819
